Pathway: Glycolysis / Gluconeogenesis - Candidatus Minimicrobia vallesae
KEGG pathway mvl00010
Organism: Candidatus Minimicrobia vallesae (Prokaryotes > Bacteria > Bacteria incertae sedis > Minimicrobia)
Genes are placed on KEGG's reference pathway by orthology. The organism may not use every step.
Only part of this genome's gene assignments is listed here.
Class: Metabolism > Carbohydrate metabolism

Glycolysis is the process of converting glucose into pyruvate and generating small amounts of ATP (energy) and NADH (reducing power). It is a central pathway that produces important precursor metabolites: six-carbon compounds of glucose-6P and fructose-6P and three-carbon compounds of glycerone-P, glyceraldehyde-3P, glycerate-3P, phosphoenolpyruvate, and pyruvate. Acetyl-CoA, another important precursor metabolite, is produced by oxidative decarboxylation of pyruvate. When the enzyme genes of this pathway are examined in completely sequenced genomes, the reaction steps of three-carbon compounds from glycerone-P to pyruvate form a conserved core module, which is found in almost all organisms and which sometimes contains operon structures in bacterial genomes. Gluconeogenesis is a synthesis pathway of glucose from noncarbohydrate precursors. It is essentially a reversal of glycolysis with minor variations of alternative paths.

Glycolysis, core module involving three-carbon compounds (module M00002, partly present):
1) Glycerone phosphate <=> D-Glyceraldehyde 3-phosphate. D-Glyceraldehyde 3-phosphate <=> Glycerone phosphate (R01015, EC 5.3.1.1). Catalysed by triosephosphate isomerase (TIM): tpiA (KOY49_03730).
2) D-Glyceraldehyde 3-phosphate <=> 3-Phospho-D-glyceroyl phosphate. D-Glyceraldehyde 3-phosphate + Orthophosphate + NAD+ <=> 3-Phospho-D-glyceroyl phosphate + NADH + H+ (R01061, EC 1.2.1.12). Catalysed by glyceraldehyde 3-phosphate dehydrogenase (phosphorylating): gap (KOY49_03155).
3) 3-Phospho-D-glyceroyl phosphate <=> 3-Phospho-D-glycerate. Reaction R01512.
4) 3-Phospho-D-glycerate <=> 2-Phospho-D-glycerate. Reaction R01518.
5) 2-Phospho-D-glycerate <=> Phosphoenolpyruvate. 2-Phospho-D-glycerate <=> Phosphoenolpyruvate + H2O (R00658, EC 4.2.1.11). Catalysed by enolase 1/2/3: eno (KOY49_02150).
6) Phosphoenolpyruvate => Pyruvate. ATP + Pyruvate <=> ADP + Phosphoenolpyruvate (R00200, EC 2.7.1.40). Catalysed by pyruvate kinase: pyk (KOY49_03740).
